MapMan bin: Cell cycle organisation > DNA replication > telomere replication
Species: Helianthus annuus
Database: MapMan bin assignment (PLAZA 5.0)
Identifier: 13.2.5
Parent bin: Cell cycle organisation > DNA replication
Child terms with annotated genes: Cell cycle organisation > DNA replication > telomere replication > telomerase ribonucleoprotein complex (3); Cell cycle organisation > DNA replication > telomere replication > telomere integrity maintenance complex (4); Cell cycle organisation > DNA replication > telomere replication > telomeric dsDNA-binding protein (16)

Cell cycle organisation > DNA replication > telomere replication > telomerase ribonucleoprotein complex (3):
HanXRQChr12g0379891 HanXRQChr16g0508741 HanXRQChr14g0447361

Cell cycle organisation > DNA replication > telomere replication > telomere integrity maintenance complex (4):
- HanXRQChr13g0413951
- HanXRQChr16g0516211
- HanXRQChr09g0268131
- HanXRQChr05g0154391

Cell cycle organisation > DNA replication > telomere replication > telomeric dsDNA-binding protein (16):
HanXRQChr01g0027511 HanXRQChr02g0033201 HanXRQChr05g0132191 HanXRQChr05g0135051 HanXRQChr06g0178961 HanXRQChr07g0201401 HanXRQChr08g0220911 HanXRQChr09g0249961 HanXRQChr10g0312061 HanXRQChr11g0329911 HanXRQChr11g0350271 HanXRQChr12g0369571 HanXRQChr15g0491211 HanXRQChr15g0497061 HanXRQChr16g0500651 HanXRQChr16g0522621
